# Photosynthesis > photophosphorylation > photosystem II > assembly > HCF244-OHP assembly factor complex

Organism: Oryza brachyantha
Source: MapMan bin assignment (PLAZA 5.0)

Photosynthesis > photophosphorylation > photosystem II > assembly > HCF244-OHP assembly factor complex > scaffold component HCF244 (1):
OB08G29970

Photosynthesis > photophosphorylation > photosystem II > assembly > HCF244-OHP assembly factor complex > component OHP1 (1):
LOC102703396

Photosynthesis > photophosphorylation > photosystem II > assembly > HCF244-OHP assembly factor complex > component OHP2 (1):
- OB01G30810

Identifier: 1.1.1.3.7
Parent bin: Photosynthesis > photophosphorylation > photosystem II > assembly
Child terms with annotated genes: Photosynthesis > photophosphorylation > photosystem II > assembly > HCF244-OHP assembly factor complex > scaffold component HCF244 (1); Photosynthesis > photophosphorylation > photosystem II > assembly > HCF244-OHP assembly factor complex > component OHP1 (1); Photosynthesis > photophosphorylation > photosystem II > assembly > HCF244-OHP assembly factor complex > component OHP2 (1)
